# Fructose and mannose metabolism - Aeromonas dhakensis
KEGG pathway adh00051
Organism: Aeromonas dhakensis (Prokaryotes > Bacteria > other Gammaproteobacteria > Aeromonas)
Genes are placed on KEGG's reference pathway by orthology. The organism may not use every step.
Class: Metabolism > Carbohydrate metabolism

[GDP-Man biosynthesis, Fru-6P => GDP-Man (module M01000, complete in this genome)]
Step 1: D-Fructose 6-phosphate <=> D-Mannose 6-phosphate. D-Mannose 6-phosphate <=> D-Fructose 6-phosphate (R00772, EC 5.3.1.8). Catalysed by mannose-6-phosphate isomerase: manA (CK627_18980); mannose-1-phosphate guanylyltransferase / mannose-6-phosphate isomerase: CK627_11290.
Step 2: D-Mannose 6-phosphate <=> D-Mannose 1-phosphate (R01818, EC 5.4.2.8). Catalysed by phosphomannomutase: CK627_11295.
Step 3: D-Mannose 1-phosphate => GDP-mannose. GTP + D-Mannose 1-phosphate <=> Diphosphate + GDP-mannose (R00885, EC 2.7.7.13). Catalysed by mannose-1-phosphate guanylyltransferase / mannose-6-phosphate isomerase: CK627_11290.

[Further reactions]
  GDP-mannose => GDP-4-dehydro-6-deoxy-D-mannose. GDP-mannose <=> GDP-4-dehydro-6-deoxy-D-mannose + H2O (R00888, EC 4.2.1.47). Catalysed by GDPmannose 4,6-dehydratase: gmd (CK627_11300).
  D-Fructose => D-Fructose 6-phosphate. ATP + D-Fructose <=> ADP + D-Fructose 6-phosphate (R00760, EC 2.7.1.4). Catalysed by fructokinase: CK627_07805, CK627_10890.
  D-Fructose 6-phosphate => D-Fructose 1,6-bisphosphate. ATP + D-Fructose 6-phosphate <=> ADP + D-Fructose 1,6-bisphosphate (R00756, EC 2.7.1.11). Catalysed by 6-phosphofructokinase 1: pfkA (CK627_15785).
  D-Fructose 1,6-bisphosphate => D-Fructose 6-phosphate. D-Fructose 1,6-bisphosphate + H2O <=> D-Fructose 6-phosphate + Orthophosphate (R00762, EC 3.1.3.11). Catalysed by fructose-1,6-bisphosphatase II: glpX (CK627_06125); fructose-1,6-bisphosphatase I: CK627_13875.
  D-Fructose 1,6-bisphosphate <=> D-Glyceraldehyde 3-phosphate. D-Fructose 1,6-bisphosphate <=> Glycerone phosphate + D-Glyceraldehyde 3-phosphate (R01068, EC 4.1.2.13). Catalysed by fructose-bisphosphate aldolase, class II: CK627_07820.
  D-Glyceraldehyde 3-phosphate <=> Glycerone phosphate (R01015, EC 5.3.1.1). Catalysed by triosephosphate isomerase (TIM): CK627_09205, CK627_15780.
  D-Fructose 1-phosphate <=> Glycerone phosphate + D-Glyceraldehyde (R02568, EC 4.1.2.13). Catalysed by fructose-bisphosphate aldolase, class II: CK627_07820.
  D-Fructose 1-phosphate => D-Fructose 1,6-bisphosphate. ATP + D-Fructose 1-phosphate <=> ADP + D-Fructose 1,6-bisphosphate (R13203, EC 2.7.1.56). Catalysed by 1-phosphofructokinase: pfkB (CK627_15570).
  D-Fructose => D-Fructose 1-phosphate. Protein N(pi)-phospho-L-histidine + D-Fructose <=> Protein histidine + D-Fructose 1-phosphate (R03232, EC 2.7.1.202). Catalysed by fructose PTS system EIIB component: CK627_19060; fructose PTS system EIIBC or EIIC component: CK627_15565.
  D-Mannitol 1-phosphate <=> D-Fructose 6-phosphate. D-Mannitol 1-phosphate + NAD+ <=> D-Fructose 6-phosphate + NADH + H+ (R00758, EC 1.1.1.17). Catalysed by mannitol-1-phosphate 5-dehydrogenase: CK627_06540.
  D-Mannitol 1-phosphate <=> Mannitol. D-Mannitol 1-phosphate + H2O <=> Mannitol + Orthophosphate (R02167, EC 3.1.3.22). Catalysed by mannitol-1-/sugar-/sorbitol-6-phosphatase: CK627_09555; mannitol-1-/sugar-/sorbitol-6-/2-deoxyglucose-6-phosphatase: CK627_14370.
  Mannitol => D-Mannitol 1-phosphate. Protein N(pi)-phospho-L-histidine + Mannitol <=> Protein histidine + D-Mannitol 1-phosphate (R02704, EC 2.7.1.197). Catalysed by mannitol PTS system EIICBA or EIICB component: CK627_06545.

[Modules complete in this genome]
  GDP-Man biosynthesis, Fru-6P => GDP-Man (M01000)
